Organism: Anthoceros agrestis
Source: MapMan bin assignment (PLAZA 5.0)

Genes assigned to this bin (1):
- AagrBONN_evm.TU.Sc2ySwM_228.713

MapMan bin: Lipid metabolism > galactolipid and sulfolipid biosynthesis > UDP-sulfoquinovose:DAG sulfoquinovosyltransferase
Identifier: 5.3.7
Parent bin: Lipid metabolism > galactolipid and sulfolipid biosynthesis
